Organism: Trichoderma guizhouense. Proteins placed by automatic annotation (unreviewed entries).

Sub-pathway: (R)-mevalonate from acetyl-CoA
Step 3 of 3: hydroxymethylglutaryl-CoA reductase (NADPH) (EC 1.1.1.34). Genes: A0O28_0037380 (A0A1T3CNF5)
  (R)-mevalonate + 2 NADP(+) + CoA = (3S)-3-hydroxy-3-methylglutaryl-CoA + 2 NADPH + 2 H(+) [RHEA:15989]

Pathway: (R)-mevalonate biosynthesis (metabolic intermediate biosynthesis) in Trichoderma guizhouense.
